Organism: Seriola dumerili. Proteins placed by automatic annotation (unreviewed entries).

Sub-pathway: pyruvate from L-alanine
Step 1 of 1: alanine transaminase (EC 2.6.1.2). Genes: ENSSDUG00000003109.1 (A0A3B4TDP4), ENSSDUG00000015841.1 (A0A3B4UTY0), ENSSDUG00000019068.1 (A0A3B4V6R3), ENSSDUG00000021954.1 (A0A3B4VHN9), ENSSDUG00000021831.1 (A0A3B4VKK7)
  L-alanine + 2-oxoglutarate = pyruvate + L-glutamate [RHEA:19453]

Pathway: L-alanine degradation via transaminase pathway (amino-acid degradation) in Seriola dumerili.
